# Glycine, serine and threonine metabolism - Marichromatium purpuratum
KEGG pathway mpur00260
Organism: Marichromatium purpuratum (Prokaryotes > Bacteria > other Gammaproteobacteria > Marichromatium)
The steps and any description are KEGG's general ones. This genome's genes are matched to them by orthology.
Only part of this genome's gene assignments is listed here.
Class: Metabolism > Amino acid metabolism

## Serine biosynthesis, glycerate-3P => serine (module M00020, complete in this genome)
1. 3-Phospho-D-glycerate <=> 3-Phosphonooxypyruvate. 3-Phospho-D-glycerate + NAD+ <=> 3-Phosphonooxypyruvate + NADH + H+ (R01513, EC 1.1.1.95). Catalysed by D-3-phosphoglycerate dehydrogenase / 2-oxoglutarate reductase: MARPU_04645.
2. 3-Phosphonooxypyruvate <=> O-Phospho-L-serine. O-Phospho-L-serine + 2-Oxoglutarate <=> 3-Phosphonooxypyruvate + L-Glutamate (R04173, EC 2.6.1.52). Catalysed by phosphoserine aminotransferase: MARPU_04640.
3. O-Phospho-L-serine => L-Serine. O-Phospho-L-serine + H2O <=> L-Serine + Orthophosphate (R00582, EC 3.1.3.3). Catalysed by phosphoserine phosphatase: MARPU_03210.

## Glycine cleavage system (module M00621, complete in this genome)
1. Glycine + Lipoylprotein <=> [Protein]-S8-aminomethyldihydrolipoyllysine + CO2 (R03425, EC 1.4.4.2). Catalysed by glycine cleavage system P protein (glycine dehydrogenase) subunit 1: MARPU_00865; glycine cleavage system P protein (glycine dehydrogenase) subunit 2: MARPU_00855.
2. [Protein]-S8-aminomethyldihydrolipoyllysine + Tetrahydrofolate <=> Dihydrolipoylprotein + 5,10-Methylenetetrahydrofolate + Ammonia (R04125, EC 2.1.2.10). Catalysed by glycine cleavage system T protein (aminomethyltransferase): gcvT (MARPU_00875).
3. Dihydrolipoylprotein => Lipoylprotein. Dihydrolipoylprotein + NAD+ <=> Lipoylprotein + NADH + H+ (R03815, EC 1.8.1.4). Catalysed by dihydrolipoyl dehydrogenase: MARPU_06545.
4. From the substrate of step 2: Glycine + Tetrahydrofolate => Ammonia + 5,10-Methylenetetrahydrofolate. Glycine + Tetrahydrofolate + NAD+ <=> 5,10-Methylenetetrahydrofolate + Ammonia + CO2 + NADH + H+ (R01221, EC 1.4.1.27). Catalysed by glycine cleavage system P protein (glycine dehydrogenase) subunit 1: MARPU_00865; glycine cleavage system P protein (glycine dehydrogenase) subunit 2: MARPU_00855; dihydrolipoyl dehydrogenase: MARPU_06545; glycine cleavage system T protein (aminomethyltransferase): gcvT; glycine cleavage system H protein: MARPU_00870.

## Threonine biosynthesis, aspartate => homoserine => threonine (module M00018, partly present)
1. L-Aspartate => 4-Phospho-L-aspartate. ATP + L-Aspartate <=> ADP + 4-Phospho-L-aspartate (R00480, EC 2.7.2.4). Catalysed by aspartate kinase: MARPU_14735.
2. 4-Phospho-L-aspartate => L-Aspartate 4-semialdehyde. L-Aspartate 4-semialdehyde + Orthophosphate + NADP+ <=> 4-Phospho-L-aspartate + NADPH + H+ (R02291, EC 1.2.1.11). Catalysed by aspartate-semialdehyde dehydrogenase: MARPU_06740.
3. L-Aspartate 4-semialdehyde <=> L-Homoserine. L-Homoserine + NAD+ <=> L-Aspartate 4-semialdehyde + NADH + H+ (R01773, EC 1.1.1.3). Catalysed by homoserine dehydrogenase: MARPU_08385. Alternatively: L-Homoserine + NADP+ <=> L-Aspartate 4-semialdehyde + NADPH + H+ (R01775, EC 1.1.1.3). Catalysed by homoserine dehydrogenase: MARPU_08385.
4. L-Homoserine => O-Phospho-L-homoserine. Reaction R01771.
5. O-Phospho-L-homoserine => L-Threonine. O-Phospho-L-homoserine + H2O <=> L-Threonine + Orthophosphate (R01466, EC 4.2.3.1). Catalysed by threonine synthase: MARPU_14590.

## Further reactions
* Glycine <=> L-Serine. 5,10-Methylenetetrahydrofolate + Glycine + H2O <=> Tetrahydrofolate + L-Serine (R00945, EC 2.1.2.1). Catalysed by glycine hydroxymethyltransferase: glyA (MARPU_05015), MARPU_10150.
* L-Serine => Pyruvate. L-Serine <=> Pyruvate + Ammonia (R00220, EC 4.3.1.19). Catalysed by threonine dehydratase: MARPU_01935.
* L-Serine + L-Homocysteine => L-Cystathionine. L-Serine + L-Homocysteine <=> L-Cystathionine + H2O (R01290, EC 4.2.1.22). Catalysed by cystathionine beta-synthase: MARPU_12950.
* Sarcosine => Betaine. 2 S-Adenosyl-L-methionine + Sarcosine <=> 2 S-Adenosyl-L-homocysteine + Betaine (R10061, EC 2.1.1.157). Catalysed by sarcosine/dimethylglycine N-methyltransferase: MARPU_03460.
* Glycine <=> Glyoxylate. Glycine + 2-Oxoglutarate <=> Glyoxylate + L-Glutamate (R00372, EC 2.6.1.44). Catalysed by alanine-glyoxylate transaminase / serine-glyoxylate transaminase / serine-pyruvate transaminase: MARPU_11885.
* Glycine => N,N-Dimethylglycine. 2 S-Adenosyl-L-methionine + Glycine <=> 2 S-Adenosyl-L-homocysteine + N,N-Dimethylglycine (R10060, EC 2.1.1.156). Catalysed by glycine/sarcosine N-methyltransferase: MARPU_03465.
* L-Threonine => 2-Oxobutanoate. L-Threonine <=> 2-Oxobutanoate + Ammonia (R00996, EC 4.3.1.19). Catalysed by threonine dehydratase: MARPU_01935.
* L-Serine <=> Hydroxypyruvate. L-Serine + Pyruvate <=> Hydroxypyruvate + L-Alanine (R00585, EC 2.6.1.51). Catalysed by alanine-glyoxylate transaminase / serine-glyoxylate transaminase / serine-pyruvate transaminase: MARPU_11885.
* L-Serine <=> Glycine. L-Serine + Glyoxylate <=> Hydroxypyruvate + Glycine (R00588, EC 2.6.1.45). Catalysed by alanine-glyoxylate transaminase / serine-glyoxylate transaminase / serine-pyruvate transaminase: MARPU_11885.
* L-Serine => L-Cysteine. L-Serine + Hydrogen sulfide <=> L-Cysteine + H2O (R00891, EC 4.2.1.22). Catalysed by cystathionine beta-synthase: MARPU_12950.
* L-Serine => Phosphatidylserine. CDP-diacylglycerol + L-Serine <=> CMP + Phosphatidylserine (R01800, EC 2.7.8.8). Catalysed by CDP-diacylglycerol---serine O-phosphatidyltransferase: MARPU_05160.
* L-Serine => L-Tryptophan. L-Serine + Indoleglycerol phosphate <=> L-Tryptophan + D-Glyceraldehyde 3-phosphate + H2O (R02722, EC 4.2.1.20). Catalysed by tryptophan synthase alpha chain: trpA (MARPU_06765); tryptophan synthase beta chain: MARPU_06760; tryptophan synthase beta chain: MARPU_11825.
* D-Glycerate <=> Hydroxypyruvate. D-Glycerate + NAD+ <=> Hydroxypyruvate + NADH + H+ (R01388, EC 1.1.1.29). Catalysed by glycerate dehydrogenase: MARPU_05880.
* D-Glycerate => 2-Phospho-D-glycerate. D-Glycerate + ATP <=> 2-Phospho-D-glycerate + ADP (R08572, EC 2.7.1.165). Catalysed by glycerate 2-kinase: MARPU_02980.
* 2-Phospho-D-glycerate <=> 3-Phospho-D-glycerate (R01518, EC 5.4.2.12). Catalysed by 2,3-bisphosphoglycerate-independent phosphoglycerate mutase: MARPU_11665.

## Modules complete in this genome
* Serine biosynthesis, glycerate-3P => serine (M00020)
* Glycine cleavage system (M00621)
